Pathway: RNA degradation - Carboxydothermus hydrogenoformans
KEGG pathway chy03018
Organism: Carboxydothermus hydrogenoformans (Prokaryotes > Bacteria > Clostridia > Carboxydothermus)
Projected from a reference pathway through KEGG orthologs, so not all of it need apply to this organism.
Class: Genetic Information Processing > Folding, sorting and degradation

Genes:
* eno (CHY_0284): enolase [K01689; EC 4.2.1.11]
* pnpA (CHY_1758): polyribonucleotide nucleotidyltransferase [K00962; EC 2.7.7.8]
* rnr (CHY_0289): ribonuclease R [K12573; EC 3.1.13.1]
* CHY_0229: ATP-dependent RNA helicase, DEAD box family [K05592; EC 5.6.2.7]
* rho (CHY_0130): transcription termination factor Rho [K03628]
* CHY_1168: HDIG/KH domain protein [K18682; EC 3.1.-.-]
* CHY_1157: metallo-beta-lactamase family protein [K12574; EC 3.1.-.-]
* pfkA (CHY_1143): 6-phosphofructokinase [K00850; EC 2.7.1.11]
* dnaK (CHY_0415): chaperone protein dnaK [K04043]
* CHY_0807: chaperonin, 60 kDa [K04077; EC 5.6.1.7]
* hfq (CHY_1393): hfq protein [K03666]
* CHY_2440: polyA polymerase/tRNA nucleotidyltransferase family protein
